Pathway: Pyrimidine metabolism - Mixta calida
KEGG pathway pcd00240
Organism: Mixta calida (Prokaryotes > Bacteria > Enterobacteria > Mixta)
Projected from a reference pathway through KEGG orthologs, so not all of it need apply to this organism.
Class: Metabolism > Nucleotide metabolism

De novo pyrimidine biosynthesis, glutamine (+ PRPP) => UMP (module M00051, complete in this genome):
Step 1: L-Glutamine => Carbamoyl phosphate. 2 ATP + L-Glutamine + HCO3- + H2O <=> 2 ADP + Orthophosphate + L-Glutamate + Carbamoyl phosphate (R00575, EC 6.3.5.5). Catalysed by carbamoyl-phosphate synthase large subunit: carB (C2E16_04035); carbamoyl-phosphate synthase small subunit: C2E16_04030.
Step 2: Carbamoyl phosphate => N-Carbamoyl-L-aspartate. Carbamoyl phosphate + L-Aspartate <=> Orthophosphate + N-Carbamoyl-L-aspartate (R01397, EC 2.1.3.2). Catalysed by aspartate carbamoyltransferase catalytic subunit: C2E16_02940; aspartate carbamoyltransferase regulatory subunit: C2E16_02935.
Step 3: N-Carbamoyl-L-aspartate <=> (S)-Dihydroorotate. (S)-Dihydroorotate + H2O <=> N-Carbamoyl-L-aspartate (R01993, EC 3.5.2.3). Catalysed by dihydroorotase: C2E16_08160, C2E16_18295.
Step 4: (S)-Dihydroorotate <=> Orotate. (S)-Dihydroorotate + Quinone <=> Orotate + Hydroquinone (R01868, EC 1.3.5.2). Catalysed by dihydroorotate dehydrogenase: C2E16_07675.
Step 5: Orotate + 5-Phospho-alpha-D-ribose 1-diphosphate <=> Orotidine 5'-phosphate. Orotidine 5'-phosphate + Diphosphate <=> Orotate + 5-Phospho-alpha-D-ribose 1-diphosphate (R01870, EC 2.4.2.10). Catalysed by orotate phosphoribosyltransferase: C2E16_20300.
Step 6: Orotidine 5'-phosphate => UMP. Orotidine 5'-phosphate <=> UMP + CO2 (R00965, EC 4.1.1.23). Catalysed by orotidine-5'-phosphate decarboxylase: C2E16_11090.

Pyrimidine deoxyribonucleotide biosynthesis, UDP => dTTP (module M00938, complete in this genome):
Step 1: UDP => dUDP. dUDP + Thioredoxin disulfide + H2O <=> Thioredoxin + UDP (R02018, EC 1.17.4.1). Catalysed by ribonucleoside-diphosphate reductase alpha chain: C2E16_16285, C2E16_14380; ribonucleoside-diphosphate reductase beta chain: nrdF (C2E16_16290), C2E16_14385.
Step 2: dUDP <=> dUTP. ATP + dUDP <=> ADP + dUTP (R02331, EC 2.7.4.6). Catalysed by nucleoside-diphosphate kinase: C2E16_15635.
Step 3: dUTP => dUMP. dUTP + H2O <=> dUMP + Diphosphate (R02100, EC 3.6.1.23). Catalysed by dUTP diphosphatase: C2E16_20290.
Step 4: dUMP => dTMP. dUMP + 5,10-Methylenetetrahydrofolate <=> Dihydrofolate + dTMP (R02101, EC 2.1.1.45). Catalysed by thymidylate synthase: C2E16_16950.
Step 5: dTMP => dTDP. ATP + dTMP <=> ADP + dTDP (R02094, EC 2.7.4.9). Catalysed by dTMP kinase: C2E16_08330.
Step 6: dTDP <=> dTTP. ATP + dTDP <=> ADP + dTTP (R02093, EC 2.7.4.6). Catalysed by nucleoside-diphosphate kinase: C2E16_15635.

Pyrimidine ribonucleotide biosynthesis, UMP => UDP/UTP,CDP/CTP (module M00052, complete in this genome):
Step 1: UMP <=> UDP. ATP + UMP <=> ADP + UDP (R00158, EC 2.7.4.22). Catalysed by uridylate kinase: C2E16_04675.
Step 2: UDP <=> UTP. ATP + UDP <=> ADP + UTP (R00156, EC 2.7.4.6). Catalysed by nucleoside-diphosphate kinase: C2E16_15635.
Step 3: UTP => CTP. ATP + UTP + Ammonia <=> ADP + Orthophosphate + CTP (R00571, EC 6.3.4.2). Catalysed by CTP synthase: pyrG (C2E16_16705). Alternatively: ATP + UTP + L-Glutamine + H2O <=> ADP + Orthophosphate + CTP + L-Glutamate (R00573, EC 6.3.4.2). Catalysed by CTP synthase: pyrG.
Step 4: CTP <=> CDP. ATP + CDP <=> ADP + CTP (R00570, EC 2.7.4.6). Catalysed by nucleoside-diphosphate kinase: C2E16_15635.

Pyrimidine degradation, uracil => 3-hydroxypropanoate (module M00939, complete in this genome):
Step 1: Uracil => (Z)-3-Ureidoacrylate peracid. Uracil + Reduced FMN + Oxygen <=> (Z)-3-Ureidoacrylate peracid + FMN (R09936, EC 1.14.99.46). Catalysed by pyrimidine oxygenase: rutA (C2E16_07865); flavin reductase: rutF (C2E16_07845).
Step 2: (Z)-3-Ureidoacrylate peracid => (Z)-3-Peroxyaminoacrylate. (Z)-3-Ureidoacrylate peracid + H2O <=> (Z)-3-Peroxyaminoacrylate + Carbamate (R09947, EC 3.5.1.110). Catalysed by ureidoacrylate peracid hydrolase: rutB (C2E16_07860).
Step 3: (Z)-3-Peroxyaminoacrylate <=> Aminoacrylate (R09982). Catalysed by aminoacrylate peracid reductase: rutC (C2E16_07855).
Step 4: Aminoacrylate => 3-Oxopropanoate. Aminoacrylate + H2O <=> 3-Oxopropanoate + Ammonia (R09983, EC 3.5.1.-). Catalysed by aminoacrylate hydrolase: rutD (C2E16_07850).
Step 5: 3-Oxopropanoate => 3-Hydroxypropanoate. 3-Hydroxypropanoate + NADP+ <=> 3-Oxopropanoate + NADPH + H+ (R09289, EC 1.1.1.-). Catalysed by 3-hydroxy acid dehydrogenase / malonic semialdehyde reductase: C2E16_10255.

Deoxyribonucleotide biosynthesis, ADP/GDP/CDP/UDP => dATP/dGTP/dCTP/dUTP (module M00053, complete in this genome):
Step 1: ADP => dADP. dADP + Thioredoxin disulfide + H2O <=> Thioredoxin + ADP (R02017, EC 1.17.4.1). Catalysed by ribonucleoside-diphosphate reductase alpha chain: C2E16_16285, C2E16_14380; ribonucleoside-diphosphate reductase beta chain: nrdF, C2E16_14385.
Step 2: dADP => dATP. ATP + dADP <=> ADP + dATP (R01137, EC 2.7.4.6). Catalysed by nucleoside-diphosphate kinase: C2E16_15635.
Step 3: New starting compound: GDP => dGDP. dGDP + Thioredoxin disulfide + H2O <=> GDP + Thioredoxin (R02019, EC 1.17.4.1). Catalysed by ribonucleoside-diphosphate reductase alpha chain: C2E16_16285, C2E16_14380; ribonucleoside-diphosphate reductase beta chain: nrdF, C2E16_14385.
Step 4: dGDP => dGTP. ATP + dGDP <=> ADP + dGTP (R01857, EC 2.7.4.6). Catalysed by nucleoside-diphosphate kinase: C2E16_15635.
Step 5: New starting compound: CDP => dCDP. dCDP + Thioredoxin disulfide + H2O <=> Thioredoxin + CDP (R02024, EC 1.17.4.1). Catalysed by ribonucleoside-diphosphate reductase alpha chain: C2E16_16285, C2E16_14380; ribonucleoside-diphosphate reductase beta chain: nrdF, C2E16_14385.
Step 6: dCDP <=> dCTP. ATP + dCDP <=> ADP + dCTP (R02326, EC 2.7.4.6). Catalysed by nucleoside-diphosphate kinase: C2E16_15635.
Step 7: New starting compound: UDP => dUDP. Reaction R02018 (C2E16_16285, C2E16_14380, nrdF, C2E16_14385), as in step 1 of module M00938.
Step 8: dUDP <=> dUTP. Reaction R02331 (C2E16_15635), as in step 2 of module M00938.

Further reactions:
* Uracil => UMP. UMP + Diphosphate <=> Uracil + 5-Phospho-alpha-D-ribose 1-diphosphate (R00966, EC 2.4.2.9). Catalysed by uracil phosphoribosyltransferase: C2E16_15475.
* UMP => Uridine. UMP + H2O <=> Uridine + Orthophosphate (R00963, EC 3.1.3.5, 3.1.3.-). Catalysed by 5'/3'-nucleotidase: C2E16_16610; pyrimidine 5'-nucleotidase: C2E16_03565; 5'-nucleotidase / UDP-sugar diphosphatase: ushA (C2E16_05925).
* Uridine => UMP. ATP + Uridine <=> ADP + UMP (R00964, EC 2.7.1.48). Catalysed by uridine kinase: C2E16_13755.
* UMP => Uracil. UMP + H2O <=> Uracil + D-Ribose 5-phosphate (R12955, EC 3.2.2.10). Catalysed by pyrimidine/purine-5'-nucleotide nucleosidase: C2E16_16795.
* Uridine => UMP. UTP + Uridine <=> UDP + UMP (R00967). Catalysed by uridine kinase: C2E16_13755.
* Uridine => UMP. GTP + Uridine <=> GDP + UMP (R00968, EC 2.7.1.48). Catalysed by uridine kinase: C2E16_13755.
* Uridine => UMP. ITP + Uridine <=> IDP + UMP (R00970). Catalysed by uridine kinase: C2E16_13755.
* Uridine <=> Uracil. Uridine + Orthophosphate <=> Uracil + alpha-D-Ribose 1-phosphate (R01876, EC 2.4.2.2, 2.4.2.3). Catalysed by uridine phosphorylase: C2E16_19545; purine/pyrimidine-nucleoside phosphorylase: C2E16_05505.
* Uridine => UMP. dGTP + Uridine <=> dGDP + UMP (R01880). Catalysed by uridine kinase: C2E16_13755.
* Uridine => UMP. dTTP + Uridine <=> dTDP + UMP (R02097). Catalysed by uridine kinase: C2E16_13755.
* Uridine => UMP. dCTP + Uridine <=> dCDP + UMP (R02327). Catalysed by uridine kinase: C2E16_13755.
* Uridine => UMP. dUTP + Uridine <=> dUDP + UMP (R02332). Catalysed by uridine kinase: C2E16_13755.
* dUMP => dUDP. ATP + dUMP <=> ADP + dUDP (R02098, EC 2.7.4.9). Catalysed by dTMP kinase: C2E16_08330.
* dUMP => Deoxyuridine. dUMP + H2O <=> Deoxyuridine + Orthophosphate (R02102, EC 3.1.3.5, 3.1.3.89, 3.1.3.-). Catalysed by 5'/3'-nucleotidase: C2E16_16610; 5'-deoxynucleotidase: C2E16_14540; pyrimidine 5'-nucleotidase: C2E16_03565; 5'-nucleotidase / UDP-sugar diphosphatase: ushA.
* Deoxyuridine => dUMP. ATP + Deoxyuridine <=> ADP + dUMP (R02099, EC 2.7.1.21). Catalysed by thymidine kinase: C2E16_11295.
* Deoxyuridine <=> Uracil. Deoxyuridine + Orthophosphate <=> Uracil + 2-Deoxy-D-ribose 1-phosphate (R02484, EC 2.4.2.3, 2.4.2.4). Catalysed by uridine phosphorylase: C2E16_19545; thymidine phosphorylase: deoA (C2E16_03820).
* dTMP => Thymidine. dTMP + H2O <=> Thymidine + Orthophosphate (R01569, EC 3.1.3.5, 3.1.3.89, 3.1.3.-). Catalysed by 5'/3'-nucleotidase: C2E16_16610; 5'-deoxynucleotidase: C2E16_14540; pyrimidine 5'-nucleotidase: C2E16_03565; 5'-nucleotidase / UDP-sugar diphosphatase: ushA.
* Thymidine => dTMP. ATP + Thymidine <=> ADP + dTMP (R01567, EC 2.7.1.21). Catalysed by thymidine kinase: C2E16_11295.
* dTMP => Thymine. dTMP + H2O <=> Thymine + 2-Deoxy-D-ribose 1-phosphate (R12956, EC 3.2.2.10). Catalysed by pyrimidine/purine-5'-nucleotide nucleosidase: C2E16_16795.
* Thymidine <=> Thymine + 2-Deoxy-D-ribose 1-phosphate. Thymidine + Orthophosphate <=> Thymine + 2-Deoxy-D-ribose 1-phosphate (R01570, EC 2.4.2.2, 2.4.2.4). Catalysed by thymidine phosphorylase: deoA; purine/pyrimidine-nucleoside phosphorylase: C2E16_05505.
* dTTP => dTMP. dTTP + H2O <=> dTMP + Diphosphate (R11323, EC 3.6.1.9, 3.6.1.-). Catalysed by nucleoside triphosphate diphosphatase: C2E16_16710; nucleoside triphosphate pyrophosphatase: C2E16_02480.
* Ureidoacrylate => Aminoacrylate + Carbamate. Ureidoacrylate + H2O <=> Aminoacrylate + Carbamate (R09980, EC 3.5.1.110). Catalysed by ureidoacrylate peracid hydrolase: rutB.
* UTP => UMP. UTP + H2O <=> UMP + Diphosphate (R00662, EC 3.6.1.9, 3.6.1.-). Catalysed by nucleoside triphosphate diphosphatase: C2E16_16710; nucleoside triphosphate pyrophosphatase: C2E16_02480; UTP pyrophosphatase: C2E16_18145.
* UTP => dUTP. UTP + Formate <=> dUTP + CO2 + H2O (R11635, EC 1.1.98.6). Catalysed by ribonucleoside-triphosphate reductase (formate): C2E16_02890.
* CTP => CMP. CTP + H2O <=> CMP + Diphosphate (R00515, EC 3.6.1.9, 3.6.1.-). Catalysed by nucleoside triphosphate diphosphatase: C2E16_16710; nucleoside triphosphate pyrophosphatase: C2E16_02480.
* CMP => Cytosine. CMP + H2O <=> Cytosine + D-Ribose 5-phosphate (R00510, EC 3.2.2.10). Catalysed by pyrimidine/purine-5'-nucleotide nucleosidase: C2E16_16795.
* Cytosine => Uracil. Cytosine + H2O <=> Uracil + Ammonia (R00974, EC 3.5.4.1). Catalysed by cytosine/creatinine deaminase: C2E16_01940.
* Cytosine <=> Cytidine. Cytidine + Orthophosphate <=> Cytosine + alpha-D-Ribose 1-phosphate (R02296, EC 2.4.2.2). Catalysed by purine/pyrimidine-nucleoside phosphorylase: C2E16_05505.
* Cytidine => CMP. ATP + Cytidine <=> ADP + CMP (R00513, EC 2.7.1.48). Catalysed by uridine kinase: C2E16_13755.
* CMP => Cytidine. CMP + H2O <=> Cytidine + Orthophosphate (R00511, EC 3.1.3.5, 3.1.3.-). Catalysed by 5'/3'-nucleotidase: C2E16_16610; pyrimidine 5'-nucleotidase: C2E16_03565; 5'-nucleotidase / UDP-sugar diphosphatase: ushA.
* Cytidine => CMP. UTP + Cytidine <=> UDP + CMP (R00516). Catalysed by uridine kinase: C2E16_13755.
* CMP <=> CDP. ATP + CMP <=> ADP + CDP (R00512, EC 2.7.4.25). Catalysed by CMP/dCMP kinase: C2E16_07540.
* dCMP => Deoxycytidine. dCMP + H2O <=> Deoxycytidine + Orthophosphate (R01664, EC 3.1.3.5, 3.1.3.89, 3.1.3.-). Catalysed by 5'/3'-nucleotidase: C2E16_16610; 5'-deoxynucleotidase: C2E16_14540; pyrimidine 5'-nucleotidase: C2E16_03565; 5'-nucleotidase / UDP-sugar diphosphatase: ushA.
* dCMP <=> dCDP. ATP + dCMP <=> ADP + dCDP (R01665, EC 2.7.4.25). Catalysed by CMP/dCMP kinase: C2E16_07540.
* 2'-Deoxy-5-hydroxymethylcytidine-5'-diphosphate => 2'-Deoxy-5-hydroxymethylcytidine-5'-triphosphate. 2'-Deoxy-5-hydroxymethylcytidine-5'-diphosphate + ATP <=> 2'-Deoxy-5-hydroxymethylcytidine-5'-triphosphate + ADP (R00139, EC 2.7.4.6). Catalysed by nucleoside-diphosphate kinase: C2E16_15635.
* dCTP => dUTP. dCTP + H2O <=> dUTP + Ammonia (R02325, EC 3.5.4.13). Catalysed by dCTP deaminase: C2E16_13750.
* Cytidine => CMP. GTP + Cytidine <=> GDP + CMP (R00517, EC 2.7.1.48). Catalysed by uridine kinase: C2E16_13755.
* Cytidine => CMP. dATP + Cytidine <=> dADP + CMP (R01548). Catalysed by uridine kinase: C2E16_13755.
* Cytidine => CMP. dGTP + Cytidine <=> dGDP + CMP (R02091). Catalysed by uridine kinase: C2E16_13755.
* Cytidine => CMP. dCTP + Cytidine <=> dCDP + CMP (R02371). Catalysed by uridine kinase: C2E16_13755.
* Cytidine => CMP. dUTP + Cytidine <=> dUDP + CMP (R02372). Catalysed by uridine kinase: C2E16_13755.
* CTP => dCTP. CTP + Formate <=> dCTP + CO2 + H2O (R11636, EC 1.1.98.6). Catalysed by ribonucleoside-triphosphate reductase (formate): C2E16_02890.
* 5-Methylcytosine => Thymine. 5-Methylcytosine + H2O <=> Thymine + Ammonia (R01411, EC 3.5.4.1). Catalysed by cytosine/creatinine deaminase: C2E16_01940.
* 3'-UMP => Uridine. 3'-UMP + H2O <=> Uridine + Orthophosphate (R01877, EC 3.1.3.6). Catalysed by 5'/3'-nucleotidase: C2E16_16610.
* 3'-CMP => Cytidine. 3'-CMP + H2O <=> Cytidine + Orthophosphate (R02370, EC 3.1.3.6). Catalysed by 5'/3'-nucleotidase: C2E16_16610.

Modules complete in this genome:
* De novo pyrimidine biosynthesis, glutamine (+ PRPP) => UMP (M00051)
* Pyrimidine ribonucleotide biosynthesis, UMP => UDP/UTP,CDP/CTP (M00052)
* Deoxyribonucleotide biosynthesis, ADP/GDP/CDP/UDP => dATP/dGTP/dCTP/dUTP (M00053)
* Pyrimidine deoxyribonucleotide biosynthesis, UDP => dTTP (M00938)
* Pyrimidine degradation, uracil => 3-hydroxypropanoate (M00939)
